Aminobenzoate degradation - Bermanella marisrubri
KEGG pathway bmar00627
Organism: Bermanella marisrubri (Prokaryotes > Bacteria > other Gammaproteobacteria > Bermanella)
Derived from the reference map by orthology, which does not show that the pathway is active here.
Only part of this genome's gene assignments is listed here.
Class: Metabolism > Xenobiotics biodegradation and metabolism

## Reactions
* Benzoyl phosphate => Benzoate. Benzoyl phosphate + H2O <=> Benzoate + Orthophosphate (R01421, EC 3.6.1.7). Catalysed by acylphosphatase: HF888_11140.
* Phenol => 4-Hydroxybenzoate. 4-Hydroxybenzoate <=> Phenol + CO2 (R01238, EC 4.1.1.61). Catalysed by flavin prenyltransferase: HF888_03010.
